A KEGG organism pathway
Organism: Athalia rosae (coleseed sawfly) (Eukaryotes > Animals > Insects > Hymenoptera)
Projected from a reference pathway through KEGG orthologs, so not all of it need apply to this organism.

## Reaction sequence 1
1) Acetyl-CoA <=> Acetoacetyl-CoA. 2 Acetyl-CoA <=> CoA + Acetoacetyl-CoA (R00238, EC 2.3.1.9). Catalysed by acetyl-CoA C-acetyltransferase: Acat2 (105689674), Acat1 (105690718).
2) Acetoacetyl-CoA + Acetyl-CoA => (S)-3-Hydroxy-3-methylglutaryl-CoA. (S)-3-Hydroxy-3-methylglutaryl-CoA + CoA <=> Acetyl-CoA + H2O + Acetoacetyl-CoA (R01978, EC 2.3.3.10). Catalysed by hydroxymethylglutaryl-CoA synthase: Hmgs (105693056).
3) (S)-3-Hydroxy-3-methylglutaryl-CoA => (R)-Mevalonate. (R)-Mevalonate + CoA + 2 NADP+ <=> (S)-3-Hydroxy-3-methylglutaryl-CoA + 2 NADPH + 2 H+ (R02082, EC 1.1.1.34). Catalysed by hydroxymethylglutaryl-CoA reductase (NADPH): Hmgcr (105692988).
4) (R)-Mevalonate => (R)-5-Phosphomevalonate. ATP + (R)-Mevalonate <=> ADP + (R)-5-Phosphomevalonate (R02245, EC 2.7.1.36). Catalysed by mevalonate kinase: 125499885, 105683668.
5) (R)-5-Phosphomevalonate => (R)-5-Diphosphomevalonate. ATP + (R)-5-Phosphomevalonate <=> ADP + (R)-5-Diphosphomevalonate (R03245, EC 2.7.4.2). Catalysed by phosphomevalonate kinase: Pmvk (105686149).
6) (R)-5-Diphosphomevalonate => Isopentenyl diphosphate. ATP + (R)-5-Diphosphomevalonate <=> ADP + Orthophosphate + Isopentenyl diphosphate + CO2 (R01121, EC 4.1.1.33). Catalysed by diphosphomevalonate decarboxylase: Mvd (105691045).
7) Isopentenyl diphosphate <=> Dimethylallyl diphosphate (R01123, EC 5.3.3.2). Catalysed by isopentenyl-diphosphate Delta-isomerase: Idi (105686332).

## Reaction sequence 2
1) Dimethylallyl diphosphate + Isopentenyl diphosphate => Geranyl diphosphate. Dimethylallyl diphosphate + Isopentenyl diphosphate <=> Diphosphate + Geranyl diphosphate (R01658, EC 2.5.1.1). Catalysed by farnesyl diphosphate synthase: Fpps (105690096); geranylgeranyl diphosphate synthase, type III: qm (105692058).
2) Geranyl diphosphate + Isopentenyl diphosphate => trans,trans-Farnesyl diphosphate. Geranyl diphosphate + Isopentenyl diphosphate <=> Diphosphate + trans,trans-Farnesyl diphosphate (R02003, EC 2.5.1.10). Catalysed by farnesyl diphosphate synthase: Fpps; geranylgeranyl diphosphate synthase, type III: qm.
3) trans,trans-Farnesyl diphosphate + Isopentenyl diphosphate => Geranylgeranyl diphosphate. trans,trans-Farnesyl diphosphate + Isopentenyl diphosphate <=> Diphosphate + Geranylgeranyl diphosphate (R02061, EC 2.5.1.29). Catalysed by geranylgeranyl diphosphate synthase, type III: qm.

## Further reactions
- trans,trans-Farnesyl diphosphate => ditrans,polycis-Polyprenyl diphosphate. trans,trans-Farnesyl diphosphate + n Isopentenyl diphosphate <=> ditrans,polycis-Polyprenyl diphosphate + n Diphosphate (R05556, EC 2.5.1.87). Catalysed by ditrans,polycis-polyprenyl diphosphate synthase: Dhdds (105690507); dehydrodolichyl diphosphate syntase complex subunit NUS1: Tango14 (105689446).
- (2E,6E)-Farnesol <=> 2-trans,6-trans-Farnesal. (2E,6E)-Farnesol + NADP+ <=> 2-trans,6-trans-Farnesal + NADPH + H+ (R03264, EC 1.1.1.216). Catalysed by NADP+-dependent farnesol dehydrogenase: 105684572, 105685166, 105683001, 105683003, 105689470, 105688168, 105688169, 105691254, 105691258.
- trans,trans-Farnesyl diphosphate => all-trans-Decaprenyl diphosphate. trans,trans-Farnesyl diphosphate + 7 Isopentenyl diphosphate <=> all-trans-Decaprenyl diphosphate + 7 Diphosphate (R09249, EC 2.5.1.91). Catalysed by decaprenyl-diphosphate synthase subunit 1: qless (105692159); decaprenyl-diphosphate synthase subunit 2: Pdss2 (105689077).
- trans,trans-Farnesyl diphosphate => S-Farnesyl protein. trans,trans-Farnesyl diphosphate + Protein-cysteine <=> S-Farnesyl protein + Diphosphate (R09844, EC 2.5.1.58). Catalysed by protein farnesyltransferase subunit beta: Fntb (105688291); protein farnesyltransferase/geranylgeranyltransferase type-1 subunit alpha: Fnta (105692970).
- S-Farnesyl protein => Protein C-terminal S-farnesyl-L-cysteine. S-Farnesyl protein + H2O <=> Protein C-terminal S-farnesyl-L-cysteine + Peptide (R09845, EC 3.4.24.84). Catalysed by STE24 endopeptidase: 105683069; intramembrane prenyl-peptidase: Sras (105683389).
- Protein C-terminal S-farnesyl-L-cysteine => Protein C-terminal S-farnesyl-L-cysteine methyl ester. S-Adenosyl-L-methionine + Protein C-terminal S-farnesyl-L-cysteine <=> S-Adenosyl-L-homocysteine + Protein C-terminal S-farnesyl-L-cysteine methyl ester (R04496, EC 2.1.1.100). Catalysed by protein-S-isoprenylcysteine O-methyltransferase: ste14 (105689031).
- Farnesylcysteine => 2-trans,6-trans-Farnesal. Farnesylcysteine + Oxygen + H2O <=> 2-trans,6-trans-Farnesal + L-Cysteine + Hydrogen peroxide (R09562, EC 1.8.3.5, 1.8.3.6). Catalysed by prenylcysteine oxidase / farnesylcysteine lyase: 105687053.

Name of this pathway: Terpenoid backbone biosynthesis - Athalia rosae (coleseed sawfly)
KEGG pathway aroa00900
Class: Metabolism > Metabolism of terpenoids and polyketides

Terpenoids, also known as isoprenoids, are a large class of natural products consisting of isoprene (C5) units. There are two biosynthetic pathways, the mevalonate pathway and the non-mevalonate pathway or the MEP/DOXP pathway, for the terpenoid building blocks: isopentenyl diphosphate (IPP) and dimethylallyl diphosphate (DMAPP). The action of prenyltransferases then generates higher-order building blocks: geranyl diphosphate (GPP), farsenyl diphosphate (FPP), and geranylgeranyl diphosphate (GGPP), which are the precursors of monoterpenoids (C10), sesquiterpenoids (C15), and diterpenoids (C20), respectively. Condensation of these building blocks gives rise to the precursors of sterols (C30) and carotenoids (C40). The MEP/DOXP pathway is absent in higher animals and fungi, but in green plants the MEP/DOXP and mevalonate pathways co-exist in separate cellular compartments. The MEP/DOXP pathway, operating in the plastids, is responsible for the formation of essential oil monoterpenes and linalyl acetate, some sesquiterpenes, diterpenes, and carotenoids and phytol. The mevalonate pathway, operating in the cytosol, gives rise to triterpenes, sterols, and most sesquiterpenes.

## Modules complete in this genome
- C10-C20 isoprenoid biosynthesis, non-plant eukaryotes (M00367)
- C5 isoprenoid biosynthesis, mevalonate pathway (M00095)
